Gut microbiome atlas model msp_1948: genome-scale metabolic model of Faecalicatena orotica (metagenomic species pangenome msp_1948)
An automatically built model of a metagenomic species pangenome from the Human Gut Microbiome Atlas. It has no gene rules.

The model has 1302 reactions, 1373 metabolites and 0 genes. Metabolites by compartment: cytosol 1229, boundary 143, extracellularC 1.
The model file names no subsystems; reactions are grouped by the subsystem or pathway that their identifiers have in BiGG, VMH, KEGG or MetaCyc, so a group may be only a fragment of its pathway.

Subsystems (reactions, genes):
- Reactions with no subsystem: 346, 0
- Transport: 154, 0
- Exchange and demand reactions: 135, 0
- Purine metabolism: 41, 0
- Pyrimidine metabolism: 30, 0
- Porphyrin and chlorophyll metabolism: 25, 0
- Cysteine and methionine metabolism: 24, 0
- Fatty acid biosynthesis: 21, 0
- Pentose and glucuronate interconversions: 20, 0
- Starch and sucrose metabolism: 18, 0
- Phenylalanine, tyrosine and tryptophan biosynthesis: 16, 0
- Alanine, aspartate and glutamate metabolism: 15, 0
- Galactose metabolism: 15, 0
- Nicotinate and nicotinamide metabolism: 14, 0
- Pentose phosphate pathway: 14, 0
- Glycolysis / Gluconeogenesis: 13, 0
- Amino sugar and nucleotide sugar metabolism: 13, 0
- Glycine, serine and threonine metabolism: 13, 0
- Terpenoid backbone biosynthesis: 13, 0
- Arginine and proline metabolism: 12, 0
- Ubiquinone and other terpenoid-quinone biosynthesis: 12, 0
- Glycerophospholipid metabolism: 12, 0
- Lysine biosynthesis: 11, 0
- Fructose and mannose metabolism: 11, 0
- One carbon pool by folate: 11, 0
- Valine, leucine and isoleucine biosynthesis: 10, 0
- Steroid hormone biosynthesis: 10, 0
- Pantothenate and CoA biosynthesis: 8, 0
- Methane metabolism: 8, 0
- Pyruvate metabolism: 7, 0
- Streptomycin biosynthesis: 7, 0
- Folate biosynthesis: 7, 0
- Glyoxylate and dicarboxylate metabolism: 7, 0
- Thiamine metabolism: 7, 0
- Phenylalanine metabolism: 7, 0
- Propanoate metabolism: 7, 0
- Glycerolipid metabolism: 7, 0
- Histidine metabolism: 7, 0
- Butanoate metabolism: 7, 0
- Fatty acid elongation: 7, 0
- Aminoacyl-tRNA biosynthesis: 7, 0
- Benzoate degradation: 6, 0
- Nitrogen metabolism: 5, 0
- Citrate cycle (TCA cycle): 5, 0
- Inositol phosphate metabolism: 5, 0
- Ascorbate and aldarate metabolism: 5, 0
- Selenocompound metabolism: 5, 0
- Peptidoglycan biosynthesis: 5, 0
- Riboflavin metabolism: 4, 0
- Taurine and hypotaurine metabolism: 4, 0
- Fatty Acid Degradation: 4, 0
- Glutathione metabolism: 4, 0
- Tryptophan metabolism: 4, 0
- Sphingolipid metabolism: 4, 0
- Primary bile acid biosynthesis: 4, 0
- Drug metabolism - other enzymes: 4, 0
- Drug metabolism - cytochrome P450: 4, 0
- Vitamin B6 metabolism: 3, 0
- D-Glutamine and D-glutamate metabolism: 3, 0
- D-Alanine metabolism: 3, 0
- Synthesis and degradation of ketone bodies: 3, 0
- Sulfur metabolism: 3, 0
- Phosphonate and phosphinate metabolism: 3, 0
- beta-Alanine metabolism: 3, 0
- Carbon fixation in photosynthetic organisms: 3, 0
- Biotin metabolism: 3, 0
- Valine, leucine and isoleucine degradation: 3, 0
- Tyrosine metabolism: 3, 0
- alpha-Linolenic acid metabolism: 3, 0
- Nitrotoluene degradation: 3, 0
- L-idonate degradation: 2, 0
- Caprolactam degradation: 2, 0
- Cyanoamino acid metabolism: 2, 0
- Butirosin and neomycin biosynthesis: 2, 0
- Naphthalene degradation: 2, 0
- Metabolism of xenobiotics by cytochrome P450: 2, 0
- Chloroalkane and chloroalkene degradation: 2, 0
- (aminomethyl)phosphonate degradation: 1, 0
- superoxide radicals degradation: 1, 0
- glucose and glucose-1-phosphate degradation: 1, 0
- superpathway of chorismate metabolism: 1, 0
- S-methyl-5-thio-alpha-D-ribose 1-phosphate degradation II: 1, 0
- sorbitol biosynthesis II: 1, 0
- glycerol degradation V: 1, 0
- choline-O-sulfate degradation: 1, 0
- Biosynthesis of siderophore group nonribosomal peptides: 1, 0
- superpathway of (Kdo)2-lipid A biosynthesis: 1, 0
- succinoglycan biosynthesis: 1, 0
- 4-hydroxyphenylacetate degradation: 1, 0
- sedoheptulose bisphosphate bypass: 1, 0
- Retinol metabolism: 1, 0
- L-lysine biosynthesis I: 1, 0
- superpathway of pentose and pentitol degradation: 1, 0
- Lipopolysaccharide biosynthesis: 1, 0
- superpathway of seleno-compound metabolism: 1, 0
- D-Arginine and D-ornithine metabolism: 1, 0
- lactose degradation II: 1, 0
- Phenylpropanoid biosynthesis: 1, 0
- galactitol degradation: 1, 0
- Chlorocyclohexane and chlorobenzene degradation: 1, 0
- poly(ribitol phosphate) wall teichoic acid biosynthesis I (B. subtilis): 1, 0
- acetyl-CoA fermentation to butanoate II: 1, 0
- glycolysis V (Pyrococcus): 1, 0
- Biosynthesis of ansamycins: 1, 0
- colanic acid building blocks biosynthesis: 1, 0
- formaldehyde oxidation II (glutathione-dependent): 1, 0
- long-chain fatty acid activation: 1, 0
- N-Glycan biosynthesis: 1, 0
- Ether lipid metabolism: 1, 0
- Glycosphingolipid biosynthesis - ganglio series: 1, 0
- arsenate detoxification I (glutaredoxin): 1, 0
- UREA CYCLE: 1, 0
- vancomycin resistance I: 1, 0
- Biosynthesis of unsaturated fatty acids: 1, 0
- Lipoic acid metabolism: 1, 0
- superpathway of cytosolic glycolysis (plants), pyruvate dehydrogenase and TCA cycle: 1, 0
- superpathway of branched chain amino acid biosynthesis: 1, 0
- spermine and spermidine degradation I: 1, 0
- superpathway of phospholipid biosynthesis I (bacteria): 1, 0
- Flavone and flavonol biosynthesis: 1, 0
- 1,5-anhydrofructose degradation: 1, 0
- sulfide oxidation III (persulfide dioxygenase): 1, 0
- ketogluconate metabolism: 1, 0
- ATP biosynthesis: 1, 0
- L-leucine degradation I: 1, 0

Biomass reaction Biomass_Bacteria: 54.613 H2O + 59.98 ATP + 0.001787 NAD + 4.5e-05 NADH + 0.000335 NADPH + 0.000112 NADP + 0.000168 CoA + 0.01128 NH3 + 0.000223 FAD + 0.000223 Pyridoxal phosphate + 0.000223 S-Adenosyl-L-methionine + 0.000279 Acetyl-CoA + 0.2557 L-Glutamate + 0.000223 Heme + 0.003008 Mn2+ + 0.5953 Glycine + 0.003008 Zn2+ + 0.4991 L-Alanine + 0.2091 GTP + 0.3334 L-Lysine + 0.2342 L-Aspartate + 0.000223 GSH + 0.00376 Sulfate + 0.2874 L-Arginine + 0.1298 CTP + 0.2557 L-Glutamine + 0.2097 L-Serine + 0.000223 TPP + 0.003008 Cu2+ + 0.1493 L-Methionine + 0.1401 UTP + 0.004512 Ca2+ + 0.05523 L-Tryptophan + 0.18 L-Phenylalanine + 0.134 L-Tyrosine + 3.1e-05 Malonyl-CoA + 9.8e-05 Succinyl-CoA + 0.08899 L-Cysteine + 0.000223 Tetrahydrofolate + 0.004512 Cl- + 0.4378 L-Leucine + 0.02481 dATP + 0.03327 Putrescine + 0.0921 L-Histidine + 0.000223 5-10-Methylenetetrahydrofolate + 0.2148 L-Proline + 0.2342 L-Asparagine + 0.003008 Co2+ + 0.4119 L-Valine + 0.2465 L-Threonine + 0.000223 10-Formyltetrahydrofolate + 0.000223 Chorismate + 0.000223 Riboflavin + 0.02561 dGTP + 0.007519 Mg + 0.006744 Spermidine + 0.2823 L-Isoleucine + 0.000223 5-Methyltetrahydrofolate + 0.02561 dCTP + 0.02481 TTP + 0.000223 Siroheme + 5.5e-05 Bactoprenyl diphosphate + 0.006767 Fe2+ + 0.006767 fe3 + 0.001345 two linked disacharide tripeptide murein units (uncrosslinked, middle of chain) + 0.000605 two disacharide linked murein units, tripeptide crosslinked tetrapeptide (A2pm->D-ala) (middle of chain) + 0.005381 two linked disacharide tetrapeptide murein units (uncrosslinked, middle of chain) + 0.005448 two disacharide linked murein units, tetrapeptide corsslinked tetrapeptide (A2pm->D-ala) (middle of chain) + 0.000673 three disacharide linked murein units (tetrapeptide crosslinked tetrapeptide (A2pm->D-ala) & tetrapeptide corsslinked tetrapeptide (A2pm->D-ala)) (middle of chain) => 59.81 ADP + 58.8062 Phosphate + 0.7498 PPi + 59.81 H+ + Biomass